Arginine biosynthesis - Pleuronectes platessa (European plaice)
KEGG pathway pplt00220
Organism: Pleuronectes platessa (European plaice) (Eukaryotes > Animals > Fishes > other Teleostei)
Genes are placed on KEGG's reference pathway by orthology. The organism may not use every step.
Class: Metabolism > Amino acid metabolism

## Urea cycle (module M00029, complete in this genome)
(1) Ammonia => Carbamoyl phosphate. 2 ATP + Ammonia + CO2 + H2O <=> 2 ADP + Orthophosphate + Carbamoyl phosphate (R00149, EC 6.3.4.16). Catalysed by carbamoyl-phosphate synthase (ammonia): cps1 (128456322).
(2) Carbamoyl phosphate + L-Ornithine => L-Citrulline. Carbamoyl phosphate + L-Ornithine <=> Orthophosphate + L-Citrulline (R01398, EC 2.1.3.3). Catalysed by ornithine carbamoyltransferase: otc (128456531).
(3) L-Citrulline + L-Aspartate => N-(L-Arginino)succinate. ATP + L-Citrulline + L-Aspartate <=> AMP + Diphosphate + N-(L-Arginino)succinate (R01954, EC 6.3.4.5). Catalysed by argininosuccinate synthase: ass1 (128424706).
(4) N-(L-Arginino)succinate => L-Arginine + Fumarate. N-(L-Arginino)succinate <=> Fumarate + L-Arginine (R01086, EC 4.3.2.1). Catalysed by argininosuccinate lyase: asl (128457573).
(5) L-Arginine => L-Ornithine + Urea. L-Arginine + H2O <=> L-Ornithine + Urea (R00551, EC 3.5.3.1). Catalysed by arginase: arg1 (128426447), arg2 (128450513).

## Ornithine-ammonia cycle (module M00978, partly present)
(1) Ammonia => L-Glutamine. ATP + L-Glutamate + Ammonia <=> ADP + Orthophosphate + L-Glutamine (R00253, EC 6.3.1.2). Catalysed by glutamine synthetase: 128424669, 128436770, 128437369, glulb (128448266), glula (128454915).
(2) L-Glutamine => Carbamoyl phosphate. 2 ATP + L-Glutamine + HCO3- + H2O <=> 2 ADP + Orthophosphate + L-Glutamate + Carbamoyl phosphate (R00575, EC 6.3.5.5). Catalysed by carbamoyl-phosphate synthase / aspartate carbamoyltransferase / dihydroorotase: cad (128459862).
(3) Carbamoyl phosphate => L-Citrulline. Reaction R01398 (otc), as in step 2 of module M00029.
(4) L-Citrulline => N-(L-Arginino)succinate. Reaction R01954 (ass1), as in step 3 of module M00029.
(5) N-(L-Arginino)succinate => L-Arginine. Reaction R01086 (asl), as in step 4 of module M00029.
(6) L-Arginine => CO2 + Ammonia. Reaction R13308. No gene is listed for this step.

## Further reactions
L-Glutamate => N-Acetyl-L-glutamate. Acetyl-CoA + L-Glutamate <=> CoA + N-Acetyl-L-glutamate (R00259, EC 2.3.1.1). Catalysed by N-acetylglutamate synthase: nags (128458554).
N-Acetylornithine => L-Ornithine. N-Acetylornithine + H2O <=> Acetate + L-Ornithine (R00669, EC 3.5.1.14). Catalysed by aminoacylase: 128454389.
L-Glutamate <=> Ammonia. L-Glutamate + NAD+ + H2O <=> 2-Oxoglutarate + Ammonia + NADH + H+ (R00243, EC 1.4.1.3). Catalysed by glutamate dehydrogenase (NAD(P)+): glud1b (128426400), 128453015.
L-Glutamate <=> Ammonia. L-Glutamate + NADP+ + H2O <=> 2-Oxoglutarate + Ammonia + NADPH + H+ (R00248, EC 1.4.1.3). Catalysed by glutamate dehydrogenase (NAD(P)+): glud1b, 128453015.
L-Arginine <=> L-Citrulline. 2 L-Arginine + 4 Oxygen + 3 NADPH + 3 H+ <=> 2 Nitric oxide + 2 L-Citrulline + 3 NADP+ + 4 H2O (R00557, EC 1.14.13.39). Catalysed by nitric-oxide synthase, brain: nos1 (128438297).
L-Glutamine => Ammonia. L-Glutamine + H2O <=> L-Glutamate + Ammonia (R00256, EC 3.5.1.2, 6.3.5.5). Catalysed by glutaminase: 128430992, 128442798, glsb (128455435), gls2b (128460219); carbamoyl-phosphate synthase / aspartate carbamoyltransferase / dihydroorotase: cad.
2-Oxoglutarate => L-Glutamate. L-Alanine + 2-Oxoglutarate <=> Pyruvate + L-Glutamate (R00258, EC 2.6.1.2). Catalysed by alanine transaminase: si:ch211-217a12.1 (128425475), 128454086, gpt (128455281).
2-Oxoglutarate => L-Glutamate. L-Aspartate + 2-Oxoglutarate <=> Oxaloacetate + L-Glutamate (R00355, EC 2.6.1.1). Catalysed by aspartate aminotransferase, cytoplasmic: 128436946, got1l1 (128437982), got1 (128453544); aspartate aminotransferase, mitochondrial: got2b (128438954).

## Modules complete in this genome
Urea cycle (M00029)
Arginine biosynthesis, ornithine => arginine (M00844)
